Pathway: Glycerolipid metabolism - Methyloversatilis sp. RAC08
KEGG pathway metr00561
Organism: Methyloversatilis sp. RAC08 (Prokaryotes > Bacteria > Betaproteobacteria > Methyloversatilis)
The steps and any description are KEGG's general ones. This genome's genes are matched to them by orthology.
Class: Metabolism > Lipid metabolism

[Reactions]
1-Acyl-sn-glycerol 3-phosphate => Phosphatidate. Phosphatidate + CoA <=> 1-Acyl-sn-glycerol 3-phosphate + Acyl-CoA (R02241, EC 2.3.1.51). Catalysed by 1-acyl-sn-glycerol-3-phosphate acyltransferase: BSY238_1723, BSY238_2262.
Glycerol => sn-Glycerol 3-phosphate. ATP + Glycerol <=> ADP + sn-Glycerol 3-phosphate (R00847, EC 2.7.1.30). Catalysed by glycerol kinase: glpK (BSY238_3271).
Acyl phosphate + sn-Glycerol 3-phosphate => 1-Acyl-sn-glycerol 3-phosphate. Acyl phosphate + sn-Glycerol 3-phosphate <=> 1-Acyl-sn-glycerol 3-phosphate + Orthophosphate (R12241, EC 2.3.1.275). Catalysed by acyl phosphate:glycerol-3-phosphate acyltransferase: plsY (BSY238_2284).
1,2-Diacyl-sn-glycerol => Phosphatidate. ATP + 1,2-Diacyl-sn-glycerol <=> ADP + Phosphatidate (R02240, EC 2.7.1.107). Catalysed by diacylglycerol kinase (ATP): BSY238_2231.
D-Glycerate => 2-Phospho-D-glycerate. D-Glycerate + ATP <=> 2-Phospho-D-glycerate + ADP (R08572, EC 2.7.1.165). Catalysed by glycerate 2-kinase: BSY238_2867.
Acyl-[acyl-carrier protein] => Acyl phosphate. Acyl-[acyl-carrier protein] + Orthophosphate <=> Acyl phosphate + Acyl-carrier protein (R12240, EC 2.3.1.274). Catalysed by phosphate acyltransferase: plsX (BSY238_3416).
